One subsystem of 2792977.4 (emmamglass/bacterialvaginosis_interactions), a genome-scale metabolic model of Gardnerella piotii: 12 reactions and 14 genes.
The model file names no subsystems; reactions are grouped by the subsystem or pathway that their identifiers have in BiGG, VMH, KEGG or MetaCyc, so a group may be only a fragment of its pathway.
The model names genes by KEGG entries, such as gvg:HMPREF0421_20594. These are probably homologs, not this organism's own genes.

- ATP + NAD ⇌ NADP + ADP + H+ in the cytosol. Rxnbwi-19.X (EC 2.7.1.23), encoded by gvg:HMPREF0421_20594.
- H2O + NAD → AMP + 2 H+ + Nicotinamide ribonucleotide in the cytosol. NAD diphosphatase (EC 3.6.1.22, 3.6.1.9), encoded by poc:NCTC13071_01717.
- Nicotinamide ribonucleotide + ATP ⇌ NAD + PPi in the cytosol. Atp:Nicotinamide-Nucleotide Adenylyltransferase, Nucleus (EC 2.7.7.1, 2.7.7.18), encoded by mul:MUL_3692 or gvg:HMPREF0421_20862.
- H2O + Nicotinamide ribonucleotide ⇌ N-Ribosylnicotinamide + Phosphate in the cytosol. Nicotinamide ribonucleotide phosphohydrolase (EC 3.1.3.5), encoded by bih:BIP78_1623.
- H2O + N-Ribosylnicotinamide → Nicotinamide + beta-D-Ribofuranose + H+ in the cytosol. N-ribosylnicotinamide ribohydrolase (EC 3.2.2.-, 3.2.2.1), encoded by gvh:HMPREF9231_1032 or gvg:HMPREF0421_21146 or bbv:HMPREF9228_1466 or gva:HMPREF0424_1044.
- H2O + Nicotinamide ⇌ NH3 + Niacin in the cytosol. Nicotinamidase (EC 3.5.1.19, 3.5.1.4), encoded by tep:TepRe1_1603.
- PPi + Nicotinate ribonucleotide ⇌ PRPP + Niacin in the cytosol. Nicotinate Phosphoribosyltransferase (EC 2.4.2.11), encoded by aaxa:NCTC10138_01451 or gvh:HMPREF9231_0401.
- H2O + Nicotinamide ribonucleotide ⇌ NH3 + Nicotinate ribonucleotide in the cytosol. Nicotinamide-D-ribonucleotide amidohydrolase (EC 3.5.1.42), encoded by gvg:HMPREF0421_20869.
- ATP + Nicotinate ribonucleotide → Deamido-NAD + PPi in the cytosol. Atp:Nicotinamide-Nucleotide Adenylyltransferase, Nucleus (EC 2.7.7.1, 2.7.7.18), encoded by mul:MUL_3692 or gvg:HMPREF0421_20862.
- H2O + Deamido-NAD ⇌ AMP + 2 H+ + Nicotinate ribonucleotide in the cytosol. Deamino-NAD+ nucleotidohydrolase (EC 3.6.1.22, 3.6.1.9), encoded by poc:NCTC13071_01717.
- H2O + Nicotinate ribonucleotide → Nicotinate D-ribonucleoside + Phosphate in the cytosol. Nicotinate D-ribonucleotide phosphohydrolase (EC 3.1.3.5), encoded by bih:BIP78_1623.
- H2O + ATP + L-Glutamine + Deamido-NAD → NAD + PPi + AMP + L-Glutamate + 2 H+ in the cytosol. Nad(+) Synthase (Glutamine-Hydrolysing) (EC 6.3.5.1), encoded by gvg:HMPREF0421_20632.

Genes: aaxa:NCTC10138_01451, gvh:HMPREF9231_0401, gvg:HMPREF0421_20594, mul:MUL_3692, gvg:HMPREF0421_20862, bih:BIP78_1623, poc:NCTC13071_01717, gvg:HMPREF0421_20869, gvh:HMPREF9231_1032, gvg:HMPREF0421_21146, bbv:HMPREF9228_1466, gva:HMPREF0424_1044, tep:TepRe1_1603, gvg:HMPREF0421_20632

Subsystem: Nicotinate and nicotinamide metabolism